Base excision repair - Companilactobacillus alimentarius
KEGG pathway lali03410
Organism: Companilactobacillus alimentarius (Prokaryotes > Bacteria > Bacilli > Companilactobacillus)
The steps and any description are KEGG's general ones. This genome's genes are matched to them by orthology.
Class: Genetic Information Processing > Replication and repair

Base excision repair (BER) is the predominant DNA damage repair pathway for the processing of small base lesions, derived from oxidation and alkylation damages. BER is normally defined as DNA repair initiated by lesion-specific DNA glycosylases and completed by either of the two sub-pathways: short-patch BER where only one nucleotide is replaced and long-patch BER where 2-13 nucleotides are replaced. Each sub-pathway of BER relies on the formation of protein complexes that assemble at the site of the DNA lesion and facilitate repair in a coordinated fashion. This process of complex formation appears to provide an increase in specificity and efficiency to the BER pathway, thereby facilitating the maintenance of genome integrity by preventing the accumulation of highly toxic repair intermediates.

Genes
  LA20249_03035: endonuclease III [K10773; EC 3.2.2.-, 4.2.99.18]
  LA20249_00420: uracil-DNA glycosylase [K03648; EC 3.2.2.27]
  LA20249_04670: 3-methyladenine DNA glycosylase [K03652; EC 3.2.2.21]
  LA20249_04390: DNA-formamidopyrimidine glycosylase [K10563; EC 3.2.2.23, 4.2.99.18]
  LA20249_09795: 3-methyladenine DNA glycosylase [K01246; EC 3.2.2.20]
  LA20249_00455: exodeoxyribonuclease III [K01142; EC 3.1.11.2]
  LA20249_03245: deoxyribonuclease IV [K01151; EC 3.1.21.2]
  LA20249_04395: DNA polymerase I [K02335; EC 2.7.7.7]
  LA20249_03715: single-stranded-DNA-specific exonuclease RecJ [K07462; EC 3.1.-.-]
  ligA (LA20249_05860): DNA ligase (NAD(+)) LigA [K01972; EC 6.5.1.2]
